Pathway: Pyrimidine metabolism - Salvia miltiorrhiza (redroot sage)
KEGG pathway smil00240
Organism: Salvia miltiorrhiza (redroot sage) (Eukaryotes > Plants > Eudicots > Mint family)
Genes are placed on KEGG's reference pathway by orthology. The organism may not use every step.
Class: Metabolism > Nucleotide metabolism

Pyrimidine degradation, uracil => beta-alanine, thymine => 3-aminoisobutanoate (module M00046, complete in this genome):
(1) Uracil <=> 5,6-Dihydrouracil. 5,6-Dihydrouracil + NADP+ <=> Uracil + NADPH + H+ (R00978, EC 1.3.1.2). Catalysed by dihydropyrimidine dehydrogenase (NADP+): 131020214.
(2) 5,6-Dihydrouracil <=> 3-Ureidopropionate. 5,6-Dihydrouracil + H2O <=> 3-Ureidopropionate (R02269, EC 3.5.2.2). Catalysed by dihydropyrimidinase: 131016671.
(3) 3-Ureidopropionate => beta-Alanine. 3-Ureidopropionate + H2O <=> beta-Alanine + CO2 + Ammonia (R00905, EC 3.5.1.6). Catalysed by beta-ureidopropionase: 131005165.
(4) New starting compound: Thymine <=> (R)-5,6-Dihydrothymine. (R)-5,6-Dihydrothymine + NADP+ <=> Thymine + NADPH + H+ (R01415, EC 1.3.1.2). Catalysed by dihydropyrimidine dehydrogenase (NADP+): 131020214.
(5) (R)-5,6-Dihydrothymine <=> (R)-3-Ureidoisobutyrate. (R)-5,6-Dihydrothymine + H2O <=> (R)-3-Ureidoisobutyrate (R03055, EC 3.5.2.2). Catalysed by dihydropyrimidinase: 131016671.
(6) (R)-3-Ureidoisobutyrate => (R)-3-Amino-2-methylpropanoate. (R)-3-Ureidoisobutyrate + H2O <=> (R)-3-Amino-2-methylpropanoate + CO2 + Ammonia (R04666, EC 3.5.1.6). Catalysed by beta-ureidopropionase: 131005165.

Pyrimidine deoxyribonucleotide biosynthesis, UDP => dTTP (module M00938, complete in this genome):
(1) UDP => dUDP. dUDP + Thioredoxin disulfide + H2O <=> Thioredoxin + UDP (R02018, EC 1.17.4.1). Catalysed by ribonucleoside-diphosphate reductase subunit M1: 130993720; ribonucleoside-diphosphate reductase subunit M2: 131020935.
(2) dUDP <=> dUTP. ATP + dUDP <=> ADP + dUTP (R02331, EC 2.7.4.6). Catalysed by nucleoside-diphosphate kinase: 131024512, 131017803, 131020588, 131021598, 131022810.
(3) dUTP => dUMP. dUTP + H2O <=> dUMP + Diphosphate (R02100, EC 3.6.1.23). Catalysed by dUTP diphosphatase: 131003044, 131003301, 131022697.
(4) dUMP => dTMP. dUMP + 5,10-Methylenetetrahydrofolate <=> Dihydrofolate + dTMP (R02101, EC 2.1.1.45). Catalysed by dihydrofolate reductase / thymidylate synthase: 130986590.
(5) dTMP => dTDP. ATP + dTMP <=> ADP + dTDP (R02094, EC 2.7.4.9). Catalysed by dTMP kinase: 131004507.
(6) dTDP <=> dTTP. ATP + dTDP <=> ADP + dTTP (R02093, EC 2.7.4.6). Catalysed by nucleoside-diphosphate kinase: 131024512, 131017803, 131020588, 131021598, 131022810.

Pyrimidine ribonucleotide biosynthesis, UMP => UDP/UTP,CDP/CTP (module M00052, complete in this genome):
(1) UMP <=> UDP. ATP + UMP <=> ADP + UDP (R00158, EC 2.7.4.14, 2.7.4.22). Catalysed by uridylate kinase: 130989017; UMP-CMP kinase: 131014417, 131015842, 131022143.
(2) UDP <=> UTP. ATP + UDP <=> ADP + UTP (R00156, EC 2.7.4.6). Catalysed by nucleoside-diphosphate kinase: 131024512, 131017803, 131020588, 131021598, 131022810.
(3) UTP => CTP. ATP + UTP + Ammonia <=> ADP + Orthophosphate + CTP (R00571, EC 6.3.4.2). Catalysed by CTP synthase: 131026204, 131015628. Alternatively: ATP + UTP + L-Glutamine + H2O <=> ADP + Orthophosphate + CTP + L-Glutamate (R00573, EC 6.3.4.2). Catalysed by CTP synthase: 131026204, 131015628.
(4) CTP <=> CDP. ATP + CDP <=> ADP + CTP (R00570, EC 2.7.4.6). Catalysed by nucleoside-diphosphate kinase: 131024512, 131017803, 131020588, 131021598, 131022810.

Deoxyribonucleotide biosynthesis, ADP/GDP/CDP/UDP => dATP/dGTP/dCTP/dUTP (module M00053, complete in this genome):
(1) ADP => dADP. dADP + Thioredoxin disulfide + H2O <=> Thioredoxin + ADP (R02017, EC 1.17.4.1). Catalysed by ribonucleoside-diphosphate reductase subunit M1: 130993720; ribonucleoside-diphosphate reductase subunit M2: 131020935.
(2) dADP => dATP. ATP + dADP <=> ADP + dATP (R01137, EC 2.7.4.6). Catalysed by nucleoside-diphosphate kinase: 131024512, 131017803, 131020588, 131021598, 131022810.
(3) New starting compound: GDP => dGDP. dGDP + Thioredoxin disulfide + H2O <=> GDP + Thioredoxin (R02019, EC 1.17.4.1). Catalysed by ribonucleoside-diphosphate reductase subunit M1: 130993720; ribonucleoside-diphosphate reductase subunit M2: 131020935.
(4) dGDP => dGTP. ATP + dGDP <=> ADP + dGTP (R01857, EC 2.7.4.6). Catalysed by nucleoside-diphosphate kinase: 131024512, 131017803, 131020588, 131021598, 131022810.
(5) New starting compound: CDP => dCDP. dCDP + Thioredoxin disulfide + H2O <=> Thioredoxin + CDP (R02024, EC 1.17.4.1). Catalysed by ribonucleoside-diphosphate reductase subunit M1: 130993720; ribonucleoside-diphosphate reductase subunit M2: 131020935.
(6) dCDP <=> dCTP. ATP + dCDP <=> ADP + dCTP (R02326, EC 2.7.4.6). Catalysed by nucleoside-diphosphate kinase: 131024512, 131017803, 131020588, 131021598, 131022810.
(7) New starting compound: UDP => dUDP. Reaction R02018 (130993720, 131020935), as in step 1 of module M00938.
(8) dUDP <=> dUTP. Reaction R02331 (131024512, 131017803, 131020588, 131021598, 131022810), as in step 2 of module M00938.

Further reactions:
  L-Glutamine => Carbamoyl phosphate. 2 ATP + L-Glutamine + HCO3- + H2O <=> 2 ADP + Orthophosphate + L-Glutamate + Carbamoyl phosphate (R00575, EC 6.3.5.5). Catalysed by carbamoyl-phosphate synthase large subunit: 130992086; carbamoyl-phosphate synthase small subunit: 131019719, 131019728.
  Carbamoyl phosphate => N-Carbamoyl-L-aspartate. Carbamoyl phosphate + L-Aspartate <=> Orthophosphate + N-Carbamoyl-L-aspartate (R01397, EC 2.1.3.2). Catalysed by aspartate carbamoyltransferase catalytic subunit: 131011518, 131000066.
  N-Carbamoyl-L-aspartate <=> (S)-Dihydroorotate. (S)-Dihydroorotate + H2O <=> N-Carbamoyl-L-aspartate (R01993, EC 3.5.2.3). Catalysed by dihydroorotase: 130995236, 131012552.
  (S)-Dihydroorotate <=> Orotate. (S)-Dihydroorotate + Quinone <=> Orotate + Hydroquinone (R01868, EC 1.3.5.2). Catalysed by dihydroorotate dehydrogenase: 131020990.
  Orotate + 5-Phospho-alpha-D-ribose 1-diphosphate <=> Orotidine 5'-phosphate. Orotidine 5'-phosphate + Diphosphate <=> Orotate + 5-Phospho-alpha-D-ribose 1-diphosphate (R01870, EC 2.4.2.10). Catalysed by uridine monophosphate synthetase: 131022407.
  Orotidine 5'-phosphate => UMP. Orotidine 5'-phosphate <=> UMP + CO2 (R00965, EC 4.1.1.23). Catalysed by uridine monophosphate synthetase: 131022407.
  Uracil => UMP. UMP + Diphosphate <=> Uracil + 5-Phospho-alpha-D-ribose 1-diphosphate (R00966, EC 2.4.2.9). Catalysed by uracil phosphoribosyltransferase: 131022499.
  UMP => Uridine. UMP + H2O <=> Uridine + Orthophosphate (R00963, EC 3.1.3.5). Catalysed by 5'/3'-nucleotidase: 130993027, 131001064, 130991338, 130991480.
  Uridine => UMP. ATP + Uridine <=> ADP + UMP (R00964, EC 2.7.1.48). Catalysed by uridine kinase: 130986136, 131016091, 130987530, 131003001, 131004597, 130990367.
  Uracil <=> Pseudouridine 5'-phosphate. Uracil + D-Ribose 5-phosphate <=> Pseudouridine 5'-phosphate + H2O (R01055, EC 4.2.1.70). Catalysed by pseudouridylate synthase: 131007080.
  Uridine => UMP. UTP + Uridine <=> UDP + UMP (R00967). Catalysed by uridine kinase: 130986136, 131016091, 130987530, 131003001, 131004597, 130990367.
  Uridine => UMP. GTP + Uridine <=> GDP + UMP (R00968, EC 2.7.1.48). Catalysed by uridine kinase: 130986136, 131016091, 130987530, 131003001, 131004597, 130990367.
  Uridine => UMP. ITP + Uridine <=> IDP + UMP (R00970). Catalysed by uridine kinase: 130986136, 131016091, 130987530, 131003001, 131004597, 130990367.
  Uridine => Uracil. Uridine + H2O <=> Uracil + D-Ribose (R01080, EC 3.2.2.3). Catalysed by uridine nucleosidase: 130996582, 130996629.
  Uridine => UMP. dGTP + Uridine <=> dGDP + UMP (R01880). Catalysed by uridine kinase: 130986136, 131016091, 130987530, 131003001, 131004597, 130990367.
  Uridine => UMP. dTTP + Uridine <=> dTDP + UMP (R02097). Catalysed by uridine kinase: 130986136, 131016091, 130987530, 131003001, 131004597, 130990367.
  Uridine => UMP. dCTP + Uridine <=> dCDP + UMP (R02327). Catalysed by uridine kinase: 130986136, 131016091, 130987530, 131003001, 131004597, 130990367.
  Uridine => UMP. dUTP + Uridine <=> dUDP + UMP (R02332). Catalysed by uridine kinase: 130986136, 131016091, 130987530, 131003001, 131004597, 130990367.
  UDP => UMP. UDP + H2O <=> UMP + Orthophosphate (R00155, EC 3.6.1.5). Catalysed by apyrase: 130995795; apyrase: 130992591, 131026219, 131026221.
  dUMP => dUDP. ATP + dUMP <=> ADP + dUDP (R02098, EC 2.7.4.9). Catalysed by dTMP kinase: 131004507.
  dUMP => Deoxyuridine. dUMP + H2O <=> Deoxyuridine + Orthophosphate (R02102, EC 3.1.3.5, 3.1.3.89). Catalysed by 5'/3'-nucleotidase: 130993027, 131001064, 130991338, 130991480; 5'-deoxynucleotidase: 131024432, 131024442, 131005025.
  Deoxyuridine => dUMP. ATP + Deoxyuridine <=> ADP + dUMP (R02099, EC 2.7.1.21). Catalysed by thymidine kinase: 131009560, 130985898.
  dTMP => Thymidine. dTMP + H2O <=> Thymidine + Orthophosphate (R01569, EC 3.1.3.5, 3.1.3.89). Catalysed by 5'/3'-nucleotidase: 130993027, 131001064, 130991338, 130991480; 5'-deoxynucleotidase: 131024432, 131024442, 131005025.
  Thymidine => dTMP. ATP + Thymidine <=> ADP + dTMP (R01567, EC 2.7.1.21). Catalysed by thymidine kinase: 131009560, 130985898.
  dTDP => dTMP. dTDP + H2O <=> dTMP + Orthophosphate (R02092, EC 3.6.1.5). Catalysed by apyrase: 130995795; apyrase: 130992591, 131026219, 131026221.
  dTTP => dTDP. dTTP + H2O <=> dTDP + Orthophosphate (R02095, EC 3.6.1.5). Catalysed by apyrase: 130995795; apyrase: 130992591, 131026219, 131026221.
  dTTP => dTMP. dTTP + H2O <=> dTMP + Diphosphate (R11323, EC 3.6.1.9). Catalysed by ectonucleotide pyrophosphatase/phosphodiesterase family member 1/3: 130986415, 131004899.
  UTP => UDP. UTP + H2O <=> UDP + Orthophosphate (R00159, EC 3.6.1.5). Catalysed by apyrase: 130995795; apyrase: 130992591, 131026219, 131026221.
  UTP => UMP. UTP + H2O <=> UMP + Diphosphate (R00662, EC 3.6.1.9). Catalysed by ectonucleotide pyrophosphatase/phosphodiesterase family member 1/3: 130986415, 131004899.
  CTP => CMP. CTP + H2O <=> CMP + Diphosphate (R00515, EC 3.6.1.9). Catalysed by ectonucleotide pyrophosphatase/phosphodiesterase family member 1/3: 130986415, 131004899.
  Cytidine => CMP. ATP + Cytidine <=> ADP + CMP (R00513, EC 2.7.1.48). Catalysed by uridine kinase: 130986136, 131016091, 130987530, 131003001, 131004597, 130990367.
  CMP => Cytidine. CMP + H2O <=> Cytidine + Orthophosphate (R00511, EC 3.1.3.5, 3.1.3.91). Catalysed by 5'/3'-nucleotidase: 130993027, 131001064, 130991338, 130991480; 7-methylguanosine nucleotidase: 130997411.
  Cytidine => CMP. UTP + Cytidine <=> UDP + CMP (R00516). Catalysed by uridine kinase: 130986136, 131016091, 130987530, 131003001, 131004597, 130990367.
  CMP <=> CDP. ATP + CMP <=> ADP + CDP (R00512, EC 2.7.4.14). Catalysed by UMP-CMP kinase: 131014417, 131015842, 131022143.
  CDP => CMP. CDP + H2O <=> CMP + Orthophosphate (R00514, EC 3.6.1.5). Catalysed by apyrase: 130995795; apyrase: 130992591, 131026219, 131026221.
  dCTP => dCMP. dCTP + H2O <=> dCMP + Diphosphate (R01668, EC 3.6.1.12). Catalysed by dCTP diphosphatase: 131022782, 131023065.
  dCMP => dUMP. dCMP + H2O <=> dUMP + Ammonia (R01663, EC 3.5.4.12). Catalysed by dCMP deaminase: 131004239.
  dCMP => Deoxycytidine. dCMP + H2O <=> Deoxycytidine + Orthophosphate (R01664, EC 3.1.3.5, 3.1.3.89). Catalysed by 5'/3'-nucleotidase: 130993027, 131001064, 130991338, 130991480; 5'-deoxynucleotidase: 131024432, 131024442, 131005025.
  dCMP <=> dCDP. ATP + dCMP <=> ADP + dCDP (R01665, EC 2.7.4.14). Catalysed by UMP-CMP kinase: 131014417, 131015842, 131022143.
  2'-Deoxy-5-hydroxymethylcytidine-5'-diphosphate => 2'-Deoxy-5-hydroxymethylcytidine-5'-triphosphate. 2'-Deoxy-5-hydroxymethylcytidine-5'-diphosphate + ATP <=> 2'-Deoxy-5-hydroxymethylcytidine-5'-triphosphate + ADP (R00139, EC 2.7.4.6). Catalysed by nucleoside-diphosphate kinase: 131024512, 131017803, 131020588, 131021598, 131022810.
  Deoxycytidine => Deoxyuridine. Deoxycytidine + H2O <=> Deoxyuridine + Ammonia (R02485, EC 3.5.4.5). Catalysed by cytidine deaminase: 130986407, 131004897.
  Cytidine => CMP. GTP + Cytidine <=> GDP + CMP (R00517, EC 2.7.1.48). Catalysed by uridine kinase: 130986136, 131016091, 130987530, 131003001, 131004597, 130990367.
  Cytidine => CMP. dATP + Cytidine <=> dADP + CMP (R01548). Catalysed by uridine kinase: 130986136, 131016091, 130987530, 131003001, 131004597, 130990367.
  Cytidine => Uridine. Cytidine + H2O <=> Uridine + Ammonia (R01878, EC 3.5.4.5). Catalysed by cytidine deaminase: 130986407, 131004897.
  Cytidine => CMP. dGTP + Cytidine <=> dGDP + CMP (R02091). Catalysed by uridine kinase: 130986136, 131016091, 130987530, 131003001, 131004597, 130990367.
  Cytidine => CMP. dCTP + Cytidine <=> dCDP + CMP (R02371). Catalysed by uridine kinase: 130986136, 131016091, 130987530, 131003001, 131004597, 130990367.
  Cytidine => CMP. dUTP + Cytidine <=> dUDP + CMP (R02372). Catalysed by uridine kinase: 130986136, 131016091, 130987530, 131003001, 131004597, 130990367.
  CTP => CDP. CTP + H2O <=> CDP + Orthophosphate (R00569, EC 3.6.1.5). Catalysed by apyrase: 130995795; apyrase: 130992591, 131026219, 131026221.
  P1,P4-Bis(5'-uridyl) tetraphosphate => UTP. P1,P4-Bis(5'-uridyl) tetraphosphate + H2O <=> UTP + UMP (R00969, EC 3.6.1.17). Catalysed by bis(5'-nucleosidyl)-tetraphosphatase: 130986497.
  3'-UMP => Uridine. 3'-UMP + H2O <=> Uridine + Orthophosphate (R01877, EC 3.1.3.6). Catalysed by 5'/3'-nucleotidase: 130993027, 131001064, 130991338, 130991480.
  3'-CMP => Cytidine. 3'-CMP + H2O <=> Cytidine + Orthophosphate (R02370, EC 3.1.3.6). Catalysed by 5'/3'-nucleotidase: 130993027, 131001064, 130991338, 130991480.

Compounds on the reference map, across all species:
UDP; DNA; RNA; CMP; CTP; L-Glutamine; UTP; Urea; beta-Alanine; UMP; Uracil; CDP; 5-Phospho-alpha-D-ribose 1-diphosphate; Carbamoyl phosphate; Thymine; Thymidine; 3-Oxopropanoate; dCMP; Orotate; Uridine; (S)-Dihydroorotate; dTDP; dTMP; dUMP; Cytosine; Malonate; 5,6-Dihydrouracil; N-Carbamoyl-L-aspartate; dCTP; dTTP; dUTP; Cytidine; Deoxyuridine; 2-Deoxy-D-ribose 1-phosphate; dCDP; Barbiturate; Deoxycytidine; 3',5'-Cyclic CMP; 3-Hydroxypropanoate; Orotidine 5'-phosphate; Pseudouridine 5'-phosphate; (R)-3-Amino-2-methylpropanoate; dUDP; 3'-UMP; Carbamate; Pseudouridine; Methylmalonate; 2',3'-Cyclic CMP; 2',3'-Cyclic UMP; 5-Methylcytosine; 3-Ureidopropionate; 5-Hydroxymethyldeoxycytidylate; 5-Methylbarbiturate; 3'-CMP; P1,P4-Bis(5'-uridyl) tetraphosphate; 2'-Deoxy-5-hydroxymethylcytidine-5'-diphosphate; 2'-Deoxy-5-hydroxymethylcytidine-5'-triphosphate; 3-Oxo-3-ureidopropanoate; (Z)-3-Ureidoacrylate peracid; (Z)-3-Peroxyaminoacrylate; Aminoacrylate; Ureidoacrylate; 3-Oxo-3-ureidoisobutyrate; (R)-5,6-Dihydrothymine; (R)-3-Ureidoisobutyrate; 3',5'-Cyclic UMP

Modules complete in this genome:
  Pyrimidine degradation, uracil => beta-alanine, thymine => 3-aminoisobutanoate (M00046)
  Pyrimidine ribonucleotide biosynthesis, UMP => UDP/UTP,CDP/CTP (M00052)
  Deoxyribonucleotide biosynthesis, ADP/GDP/CDP/UDP => dATP/dGTP/dCTP/dUTP (M00053)
  Pyrimidine deoxyribonucleotide biosynthesis, UDP => dTTP (M00938)

Related pathways:
  Pentose phosphate pathway; Arginine biosynthesis; Alanine, aspartate and glutamate metabolism; Valine, leucine and isoleucine degradation; beta-Alanine metabolism
